# Fatty acid degradation - Limnobacter profundi
KEGG pathway limn00071
Organism: Limnobacter profundi (Prokaryotes > Bacteria > Betaproteobacteria > Limnobacter)
Projected from a reference pathway through KEGG orthologs, so not all of it need apply to this organism.
Class: Metabolism > Lipid metabolism

[beta-Oxidation (module M00087, complete in this genome)]
1. Palmitoyl-CoA => trans-Hexadec-2-enoyl-CoA. Palmitoyl-CoA + FAD <=> trans-Hexadec-2-enoyl-CoA + FADH2 (R01279, EC 1.3.8.7, 1.3.8.8, 1.3.99.-). Catalysed by acyl-CoA dehydrogenase: HKT17_00905, HKT17_01010, HKT17_03940, HKT17_08360, HKT17_10200; long-chain-acyl-CoA dehydrogenase: HKT17_05475; acyl-CoA dehydrogenase: HKT17_05735, HKT17_13340.
2. trans-Hexadec-2-enoyl-CoA <=> (S)-3-Hydroxyhexadecanoyl-CoA. (S)-3-Hydroxyhexadecanoyl-CoA <=> trans-Hexadec-2-enoyl-CoA + H2O (R04738, EC 4.2.1.17). Catalysed by enoyl-CoA hydratase: HKT17_13065; 3-hydroxyacyl-CoA dehydrogenase / enoyl-CoA hydratase / 3-hydroxybutyryl-CoA epimerase: HKT17_13345.
3. (S)-3-Hydroxyhexadecanoyl-CoA <=> 3-Oxopalmitoyl-CoA. (S)-3-Hydroxyhexadecanoyl-CoA + NAD+ <=> 3-Oxopalmitoyl-CoA + NADH + H+ (R04737, EC 1.1.1.35). Catalysed by 3-hydroxyacyl-CoA dehydrogenase / enoyl-CoA hydratase / 3-hydroxybutyryl-CoA epimerase: HKT17_13345; 3-hydroxyacyl-CoA dehydrogenase: HKT17_02275.
4. 3-Oxopalmitoyl-CoA <=> Tetradecanoyl-CoA + Acetyl-CoA. Tetradecanoyl-CoA + Acetyl-CoA <=> CoA + 3-Oxopalmitoyl-CoA (R03991, EC 2.3.1.16). Catalysed by acetyl-CoA acyltransferase: HKT17_02280; acetyl-CoA acyltransferase: HKT17_10190.
5. Tetradecanoyl-CoA => trans-Tetradec-2-enoyl-CoA. Tetradecanoyl-CoA + FAD <=> trans-Tetradec-2-enoyl-CoA + FADH2 (R03990, EC 1.3.8.7, 1.3.8.8, 1.3.99.-). Catalysed by acyl-CoA dehydrogenase: HKT17_00905, HKT17_01010, HKT17_03940, HKT17_08360, HKT17_10200; long-chain-acyl-CoA dehydrogenase: HKT17_05475; acyl-CoA dehydrogenase: HKT17_05735, HKT17_13340.
6. trans-Tetradec-2-enoyl-CoA <=> (S)-3-Hydroxytetradecanoyl-CoA. (S)-3-Hydroxytetradecanoyl-CoA <=> trans-Tetradec-2-enoyl-CoA + H2O (R04740, EC 4.2.1.17). Catalysed by enoyl-CoA hydratase: HKT17_13065; 3-hydroxyacyl-CoA dehydrogenase / enoyl-CoA hydratase / 3-hydroxybutyryl-CoA epimerase: HKT17_13345.
7. (S)-3-Hydroxytetradecanoyl-CoA <=> 3-Oxotetradecanoyl-CoA. (S)-3-Hydroxytetradecanoyl-CoA + NAD+ <=> 3-Oxotetradecanoyl-CoA + NADH (R04739, EC 1.1.1.35). Catalysed by 3-hydroxyacyl-CoA dehydrogenase / enoyl-CoA hydratase / 3-hydroxybutyryl-CoA epimerase: HKT17_13345; 3-hydroxyacyl-CoA dehydrogenase: HKT17_02275.
8. 3-Oxotetradecanoyl-CoA <=> Lauroyl-CoA + Acetyl-CoA. Lauroyl-CoA + Acetyl-CoA <=> CoA + 3-Oxotetradecanoyl-CoA (R03858, EC 2.3.1.16). Catalysed by acetyl-CoA acyltransferase: HKT17_02280; acetyl-CoA acyltransferase: HKT17_10190.
9. Lauroyl-CoA => 2-trans-Dodecenoyl-CoA. Lauroyl-CoA + FAD <=> 2-trans-Dodecenoyl-CoA + FADH2 (R03857, EC 1.3.8.7, 1.3.8.8, 1.3.99.-). Catalysed by acyl-CoA dehydrogenase: HKT17_00905, HKT17_01010, HKT17_03940, HKT17_08360, HKT17_10200; long-chain-acyl-CoA dehydrogenase: HKT17_05475; acyl-CoA dehydrogenase: HKT17_05735, HKT17_13340.
10. 2-trans-Dodecenoyl-CoA <=> (S)-3-Hydroxydodecanoyl-CoA. (S)-3-Hydroxydodecanoyl-CoA <=> 2-trans-Dodecenoyl-CoA + H2O (R04170, EC 4.2.1.17). Catalysed by enoyl-CoA hydratase: HKT17_13065; 3-hydroxyacyl-CoA dehydrogenase / enoyl-CoA hydratase / 3-hydroxybutyryl-CoA epimerase: HKT17_13345.
11. (S)-3-Hydroxydodecanoyl-CoA <=> 3-Oxododecanoyl-CoA. (S)-3-Hydroxydodecanoyl-CoA + NAD+ <=> 3-Oxododecanoyl-CoA + NADH + H+ (R04741, EC 1.1.1.35). Catalysed by 3-hydroxyacyl-CoA dehydrogenase / enoyl-CoA hydratase / 3-hydroxybutyryl-CoA epimerase: HKT17_13345; 3-hydroxyacyl-CoA dehydrogenase: HKT17_02275.
12. 3-Oxododecanoyl-CoA <=> Decanoyl-CoA + Acetyl-CoA. Decanoyl-CoA + Acetyl-CoA <=> CoA + 3-Oxododecanoyl-CoA (R04742, EC 2.3.1.16). Catalysed by acetyl-CoA acyltransferase: HKT17_02280; acetyl-CoA acyltransferase: HKT17_10190.
13. Decanoyl-CoA => trans-Dec-2-enoyl-CoA. Decanoyl-CoA + FAD <=> trans-Dec-2-enoyl-CoA + FADH2 (R04754, EC 1.3.8.7, 1.3.8.8, 1.3.99.-). Catalysed by acyl-CoA dehydrogenase: HKT17_00905, HKT17_01010, HKT17_03940, HKT17_08360, HKT17_10200; long-chain-acyl-CoA dehydrogenase: HKT17_05475; acyl-CoA dehydrogenase: HKT17_05735, HKT17_13340.
14. trans-Dec-2-enoyl-CoA <=> (S)-Hydroxydecanoyl-CoA. (S)-Hydroxydecanoyl-CoA <=> trans-Dec-2-enoyl-CoA + H2O (R04744, EC 4.2.1.17). Catalysed by enoyl-CoA hydratase: HKT17_13065; 3-hydroxyacyl-CoA dehydrogenase / enoyl-CoA hydratase / 3-hydroxybutyryl-CoA epimerase: HKT17_13345.
15. (S)-Hydroxydecanoyl-CoA <=> 3-Oxodecanoyl-CoA. (S)-Hydroxydecanoyl-CoA + NAD+ <=> 3-Oxodecanoyl-CoA + NADH + H+ (R04743, EC 1.1.1.35). Catalysed by 3-hydroxyacyl-CoA dehydrogenase: HKT17_02275.
16. 3-Oxodecanoyl-CoA <=> Octanoyl-CoA + Acetyl-CoA. Octanoyl-CoA + Acetyl-CoA <=> CoA + 3-Oxodecanoyl-CoA (R03778, EC 2.3.1.16). Catalysed by acetyl-CoA acyltransferase: HKT17_02280; acetyl-CoA acyltransferase: HKT17_10190.
17. Octanoyl-CoA => trans-Oct-2-enoyl-CoA. Octanoyl-CoA + FAD <=> trans-Oct-2-enoyl-CoA + FADH2 (R03777, EC 1.3.8.7, 1.3.8.8, 1.3.99.-). Catalysed by acyl-CoA dehydrogenase: HKT17_00905, HKT17_01010, HKT17_03940, HKT17_08360, HKT17_10200; long-chain-acyl-CoA dehydrogenase: HKT17_05475; acyl-CoA dehydrogenase: HKT17_05735, HKT17_13340.
18. trans-Oct-2-enoyl-CoA <=> (S)-3-Hydroxyoctanoyl-CoA. (S)-3-Hydroxyoctanoyl-CoA <=> trans-Oct-2-enoyl-CoA + H2O (R04746, EC 4.2.1.17). Catalysed by enoyl-CoA hydratase: HKT17_13065; 3-hydroxyacyl-CoA dehydrogenase / enoyl-CoA hydratase / 3-hydroxybutyryl-CoA epimerase: HKT17_13345.
19. (S)-3-Hydroxyoctanoyl-CoA <=> 3-Oxooctanoyl-CoA. (S)-3-Hydroxyoctanoyl-CoA + NAD+ <=> 3-Oxooctanoyl-CoA + NADH + H+ (R04745, EC 1.1.1.35). Catalysed by 3-hydroxyacyl-CoA dehydrogenase / enoyl-CoA hydratase / 3-hydroxybutyryl-CoA epimerase: HKT17_13345; 3-hydroxyacyl-CoA dehydrogenase: HKT17_02275.
20. 3-Oxooctanoyl-CoA <=> Hexanoyl-CoA + Acetyl-CoA. Hexanoyl-CoA + Acetyl-CoA <=> CoA + 3-Oxooctanoyl-CoA (R04747, EC 2.3.1.16). Catalysed by acetyl-CoA acyltransferase: HKT17_02280; acetyl-CoA acyltransferase: HKT17_10190.
21. Hexanoyl-CoA => trans-Hex-2-enoyl-CoA. Hexanoyl-CoA + FAD <=> trans-Hex-2-enoyl-CoA + FADH2 (R04751, EC 1.3.8.7, 1.3.8.8, 1.3.99.-). Catalysed by acyl-CoA dehydrogenase: HKT17_00905, HKT17_01010, HKT17_03940, HKT17_08360, HKT17_10200; long-chain-acyl-CoA dehydrogenase: HKT17_05475; acyl-CoA dehydrogenase: HKT17_05735, HKT17_13340.
22. trans-Hex-2-enoyl-CoA <=> (S)-Hydroxyhexanoyl-CoA. (S)-Hydroxyhexanoyl-CoA <=> trans-Hex-2-enoyl-CoA + H2O (R04749, EC 4.2.1.17). Catalysed by enoyl-CoA hydratase: HKT17_13065; 3-hydroxyacyl-CoA dehydrogenase / enoyl-CoA hydratase / 3-hydroxybutyryl-CoA epimerase: HKT17_13345.
23. (S)-Hydroxyhexanoyl-CoA <=> 3-Oxohexanoyl-CoA. (S)-Hydroxyhexanoyl-CoA + NAD+ <=> 3-Oxohexanoyl-CoA + NADH + H+ (R04748, EC 1.1.1.35). Catalysed by 3-hydroxyacyl-CoA dehydrogenase / enoyl-CoA hydratase / 3-hydroxybutyryl-CoA epimerase: HKT17_13345; 3-hydroxyacyl-CoA dehydrogenase: HKT17_02275.
24. 3-Oxohexanoyl-CoA <=> Butanoyl-CoA + Acetyl-CoA. Acetyl-CoA + Butanoyl-CoA <=> CoA + 3-Oxohexanoyl-CoA (R01177, EC 2.3.1.16, 2.3.1.9). Catalysed by acetyl-CoA C-acetyltransferase: HKT17_08395, HKT17_09040, HKT17_09060, HKT17_13350; acetyl-CoA acyltransferase: HKT17_02280; acetyl-CoA acyltransferase: HKT17_10190.
25. Butanoyl-CoA => Crotonoyl-CoA. Butanoyl-CoA + FAD <=> FADH2 + Crotonoyl-CoA (R01175, EC 1.3.8.7, 1.3.99.-). Catalysed by acyl-CoA dehydrogenase: HKT17_00905, HKT17_01010, HKT17_03940, HKT17_08360, HKT17_10200; acyl-CoA dehydrogenase: HKT17_05735, HKT17_13340.
26. Crotonoyl-CoA <=> (S)-3-Hydroxybutanoyl-CoA. (S)-3-Hydroxybutanoyl-CoA <=> Crotonoyl-CoA + H2O (R03026, EC 4.2.1.17). Catalysed by enoyl-CoA hydratase: HKT17_13065; 3-hydroxyacyl-CoA dehydrogenase / enoyl-CoA hydratase / 3-hydroxybutyryl-CoA epimerase: HKT17_13345.
27. (S)-3-Hydroxybutanoyl-CoA <=> Acetoacetyl-CoA. (S)-3-Hydroxybutanoyl-CoA + NAD+ <=> Acetoacetyl-CoA + NADH + H+ (R01975, EC 1.1.1.35). Catalysed by 3-hydroxyacyl-CoA dehydrogenase / enoyl-CoA hydratase / 3-hydroxybutyryl-CoA epimerase: HKT17_13345; 3-hydroxyacyl-CoA dehydrogenase: HKT17_02275.
28. Acetoacetyl-CoA <=> Acetyl-CoA. 2 Acetyl-CoA <=> CoA + Acetoacetyl-CoA (R00238, EC 2.3.1.16, 2.3.1.9). Catalysed by acetyl-CoA C-acetyltransferase: HKT17_08395, HKT17_09040, HKT17_09060, HKT17_13350; acetyl-CoA acyltransferase: HKT17_02280; acetyl-CoA acyltransferase: HKT17_10190.

[Further reactions]
* Hexadecanoic acid <=> Palmitoyl-CoA. ATP + Hexadecanoic acid + CoA <=> AMP + Palmitoyl-CoA + Diphosphate (R01280, EC 6.2.1.3). Catalysed by long-chain-fatty-acid---CoA ligase: HKT17_06205, HKT17_07935, HKT17_10180, HKT17_13330.
* (S)-3-Hydroxybutanoyl-CoA <=> (R)-3-Hydroxybutanoyl-CoA (R03276, EC 5.1.2.3). Catalysed by 3-hydroxyacyl-CoA dehydrogenase / enoyl-CoA hydratase / 3-hydroxybutyryl-CoA epimerase: HKT17_13345.
* Primary alcohol <=> Aldehyde. Primary alcohol + NAD+ <=> Aldehyde + NADH + H+ (R00623, EC 1.1.1.1). Catalysed by S-(hydroxymethyl)glutathione dehydrogenase / alcohol dehydrogenase: HKT17_11210.
* Fatty acid => omega-Hydroxy fatty acid. Fatty acid + Oxygen + 2 Reduced rubredoxin + 2 H+ <=> omega-Hydroxy fatty acid + 2 Oxidized rubredoxin + H2O (R01347, EC 1.14.15.3). Catalysed by alkane 1-monooxygenase: HKT17_10220.
* Oxidized rubredoxin => Reduced rubredoxin. 2 Reduced rubredoxin + NAD+ + H+ <=> 2 Oxidized rubredoxin + NADH (R02000, EC 1.18.1.1, 1.18.1.3). Catalysed by 3-phenylpropionate/trans-cinnamate dioxygenase ferredoxin reductase component: HKT17_08595; rubredoxin---NAD+ reductase: HKT17_05715.
* Reduced rubredoxin + Alkane => Primary alcohol + Oxidized rubredoxin. Alkane + 2 Reduced rubredoxin + Oxygen + 2 H+ <=> 2 Oxidized rubredoxin + Primary alcohol + H2O (R02281, EC 1.14.15.3). Catalysed by alkane 1-monooxygenase: HKT17_10220.

[Modules complete in this genome]
* beta-Oxidation, acyl-CoA synthesis (M00086)
* beta-Oxidation (M00087)
